Tyrosine metabolism - Prosthecochloris aestuarii
KEGG pathway paa00350
Organism: Prosthecochloris aestuarii (Prokaryotes > Bacteria > Chlorobiota > Prosthecochloris)
Projected from a reference pathway through KEGG orthologs, so not all of it need apply to this organism.
Class: Metabolism > Amino acid metabolism

[Reactions]
  L-Tyrosine <=> 3-(4-Hydroxyphenyl)pyruvate. L-Tyrosine + 2-Oxoglutarate <=> 3-(4-Hydroxyphenyl)pyruvate + L-Glutamate (R00734, EC 2.6.1.1, 2.6.1.9). Catalysed by aspartate aminotransferase: Paes_1370; histidinol-phosphate aminotransferase: Paes_1382.
  3-Fumarylpyruvate => Pyruvate + Fumarate. 3-Fumarylpyruvate + H2O <=> Fumarate + Pyruvate (R01085, EC 3.7.1.20). Catalysed by fumarylpyruvate hydrolase: Paes_1039.
  Succinate semialdehyde => Succinate. Succinate semialdehyde + NAD+ + H2O <=> Succinate + NADH + H+ (R00713, EC 1.2.1.16). Catalysed by succinate-semialdehyde dehydrogenase / glutarate-semialdehyde dehydrogenase: Paes_1858.
  Succinate semialdehyde => Succinate. Succinate semialdehyde + NADP+ + H2O <=> Succinate + NADPH + H+ (R00714, EC 1.2.1.16, 1.2.1.79). Catalysed by succinate-semialdehyde dehydrogenase / glutarate-semialdehyde dehydrogenase: Paes_1858.
